Organism: Amborella trichopoda
Source: MapMan bin assignment (PLAZA 5.0)

Genes assigned to this bin (2):
- ATR0579G059
- ATR0772G210

MapMan bin: Protein homeostasis > autophagy > initiation complex > accessory component ATG13
Identifier: 19.3.1.2
Parent bin: Protein homeostasis > autophagy > initiation complex
